One subsystem of Gut microbiome atlas model msp_0874, a genome-scale metabolic model of unclassified Oscillibacter (metagenomic species pangenome msp_0874): 6 reactions.
The model file names no subsystems; reactions are grouped by the subsystem or pathway that their identifiers have in BiGG, VMH, KEGG or MetaCyc, so a group may be only a fragment of its pathway.

1. pyrimidine phosphatase, EC 3.1.3.-
   H2O + 5-Amino-6--5-phosphoribitylaminouracil -> Phosphate + H+ + 4--1-D-Ribitylamino-5-aminouracil  (cytosol)

2. 6,7-Dimethyl-8-(1-D-ribityl)lumazine:6,7-dimethyl-8-(1-D-ribityl), EC 2.5.1.9
   4--1-D-Ribitylamino-5-aminouracil + 3-4-dihydroxy-2-butanone4-phosphate <-> 2 H2O + Phosphate + H+ + 6-7-Dimethyl-8--1-D-ribityllumazine  (cytosol)

3. FAD nucleotidohydrolase, EC 3.6.1.9, 3.6.1.18
   AMP + FMN -> H2O + FAD  (cytosol)

4. ATP:FMN adenylyltransferase, EC 2.7.7.2
   ATP + FMN -> PPi + FAD  (cytosol)

5. Riboflavin-5-phosphate phosphohydrolase (acid optimum), EC 3.1.3.2
   H2O + FMN -> Phosphate + H+ + Riboflavin  (cytosol)

6. ATP:riboflavin 5'-phosphotransferase, EC 2.7.1.26
   ATP + Riboflavin -> ADP + FMN  (cytosol)

Subsystem: Riboflavin metabolism